# Cell wall organisation > pectin > rhamnogalacturonan I > biosynthesis > 1,5-alpha-arabinosyltransferase (ARAD)

Organism: Zea mays
Source: MapMan bin assignment (MapMan store resource 537)

Genes assigned to this bin (1):
- LOC100192046 (exostosin-like protein)

Identifier: 21.3.2.1.2
Parent bin: Cell wall organisation > pectin > rhamnogalacturonan I > biosynthesis
